# Alanine, aspartate and glutamate metabolism - Macrotis lagotis (bilby)
KEGG pathway mlao00250
Organism: Macrotis lagotis (bilby) (Eukaryotes > Animals > Mammals > other Metatheria)
Projected from a reference pathway through KEGG orthologs, so not all of it need apply to this organism.
Only part of this genome's gene assignments is listed here.
Class: Metabolism > Amino acid metabolism

GABA (gamma-Aminobutyrate) shunt (module M00027, partly present):
1. L-Glutamate => 4-Aminobutanoate. Reaction R00261.
2. 4-Aminobutanoate <=> Succinate semialdehyde. 4-Aminobutanoate + 2-Oxoglutarate <=> Succinate semialdehyde + L-Glutamate (R01648, EC 2.6.1.19). Catalysed by 4-aminobutyrate aminotransferase / (S)-3-amino-2-methylpropionate transaminase: ABAT (141495235).
3. Succinate semialdehyde => Succinate. Succinate semialdehyde + NAD+ + H2O <=> Succinate + NADH + H+ (R00713, EC 1.2.1.24). Catalysed by succinate-semialdehyde dehydrogenase: ALDH5A1 (141501695).

Further reactions:
- L-Glutamate <=> Ammonia + 2-Oxoglutarate. L-Glutamate + NAD+ + H2O <=> 2-Oxoglutarate + Ammonia + NADH + H+ (R00243, EC 1.4.1.3). Catalysed by glutamate dehydrogenase (NAD(P)+): GLUD1 (141521046).
- L-Glutamate <=> Ammonia + 2-Oxoglutarate. L-Glutamate + NADP+ + H2O <=> 2-Oxoglutarate + Ammonia + NADPH + H+ (R00248, EC 1.4.1.3). Catalysed by glutamate dehydrogenase (NAD(P)+): GLUD1.
- L-Glutamate => L-Glutamine. ATP + L-Glutamate + Ammonia <=> ADP + Orthophosphate + L-Glutamine (R00253, EC 6.3.1.2). Catalysed by glutamine synthetase: GLUL (141512866).
- L-Glutamine => Ammonia + L-Glutamate. L-Glutamine + H2O <=> L-Glutamate + Ammonia (R00256, EC 3.5.1.2, 6.3.5.5). Catalysed by glutaminase: GLS (141507628), 141512242, GLS2 (141515084); carbamoyl-phosphate synthase / aspartate carbamoyltransferase / dihydroorotase: CAD (141504690).
- Ammonia => Carbamoyl phosphate. 2 ATP + Ammonia + CO2 + H2O <=> 2 ADP + Orthophosphate + Carbamoyl phosphate (R00149, EC 6.3.4.16). Catalysed by carbamoyl-phosphate synthase (ammonia): CPS1 (141490986).
- L-Glutamine => Carbamoyl phosphate. 2 ATP + L-Glutamine + HCO3- + H2O <=> 2 ADP + Orthophosphate + L-Glutamate + Carbamoyl phosphate (R00575, EC 6.3.5.5). Catalysed by carbamoyl-phosphate synthase / aspartate carbamoyltransferase / dihydroorotase: CAD.
- 2-Oxoglutaramate => 2-Oxoglutarate. 2-Oxoglutaramate + H2O <=> 2-Oxoglutarate + Ammonia (R00269, EC 3.5.1.3). Catalysed by omega-amidase: NIT2 (141507040).
- L-Glutamine => D-Glucosamine 6-phosphate. L-Glutamine + D-Fructose 6-phosphate <=> L-Glutamate + D-Glucosamine 6-phosphate (R00768, EC 2.6.1.16). Catalysed by glutamine---fructose-6-phosphate transaminase (isomerizing): GFPT1 (141502904), GFPT2 (141505913).
- L-Glutamine => 5-Phosphoribosylamine. 5-Phosphoribosylamine + Diphosphate + L-Glutamate <=> L-Glutamine + 5-Phospho-alpha-D-ribose 1-diphosphate + H2O (R01072, EC 2.4.2.14). Catalysed by amidophosphoribosyltransferase: PPAT (141517908).
- (S)-1-Pyrroline-5-carboxylate <=> L-Glutamate. (S)-1-Pyrroline-5-carboxylate + NAD+ + 2 H2O <=> L-Glutamate + NADH + H+ (R00707, EC 1.2.1.88). Catalysed by 1-pyrroline-5-carboxylate dehydrogenase: ALDH4A1 (141509065).
- (S)-1-Pyrroline-5-carboxylate <=> L-Glutamate. (S)-1-Pyrroline-5-carboxylate + NADP+ + 2 H2O <=> L-Glutamate + NADPH + H+ (R00708, EC 1.2.1.88). Catalysed by 1-pyrroline-5-carboxylate dehydrogenase: ALDH4A1.
- Citrate => beta-Citryl-L-glutamate. ATP + Citrate + L-Glutamate <=> ADP + Orthophosphate + beta-Citryl-L-glutamate (R10677, EC 6.3.1.17). Catalysed by beta-citrylglutamate/N-acetylaspartylglutamate synthase: RIMKLB (141493276).
- L-Alanine <=> Pyruvate. L-Alanine + 2-Oxoglutarate <=> Pyruvate + L-Glutamate (R00258, EC 2.6.1.2). Catalysed by alanine transaminase: GPT (141500113), GPT2 (141505523).
- L-Alanine => Pyruvate. L-Alanine + Glyoxylate <=> Pyruvate + Glycine (R00369, EC 2.6.1.44). Catalysed by alanine-glyoxylate transaminase / (R)-3-amino-2-methylpropionate-pyruvate transaminase: AGXT2 (141503212); alanine-glyoxylate transaminase / serine-glyoxylate transaminase / serine-pyruvate transaminase: AGXT (141490625).
- 2-Oxosuccinamate => Oxaloacetate. 2-Oxosuccinamate + H2O <=> Oxaloacetate + Ammonia (R00348, EC 3.5.1.3). Catalysed by omega-amidase: NIT2.
- L-Aspartate <=> Oxaloacetate. L-Aspartate + 2-Oxoglutarate <=> Oxaloacetate + L-Glutamate (R00355, EC 2.6.1.1). Catalysed by aspartate aminotransferase, cytoplasmic: GOT1L1 (141514301), 141514983, GOT1 (141521062); aspartate aminotransferase, mitochondrial: GOT2 (141496594), 141497476.
- L-Aspartate => Oxaloacetate. L-Aspartate + H2O + Oxygen <=> Oxaloacetate + Ammonia + Hydrogen peroxide (R00357, EC 1.4.3.2). Catalysed by L-amino-acid oxidase: 141510878.
- D-Aspartate => Oxaloacetate. D-Aspartate + H2O + Oxygen <=> Oxaloacetate + Ammonia + Hydrogen peroxide (R00359, EC 1.4.3.1). Catalysed by D-aspartate oxidase: 141487803.
- L-Aspartate => N-Acetyl-L-aspartate. Acetyl-CoA + L-Aspartate <=> CoA + N-Acetyl-L-aspartate (R00487, EC 2.3.1.17). Catalysed by aspartate N-acetyltransferase: ASPNAT (141518167).
- N-Acetyl-L-aspartate => L-Aspartate. N-Acetyl-L-aspartate + H2O <=> Acetate + L-Aspartate (R00488, EC 3.5.1.15). Catalysed by aspartoacylase: ASPA (141490537).
- L-Aspartate <=> L-Asparagine. ATP + L-Aspartate + L-Glutamine + H2O <=> AMP + Diphosphate + L-Asparagine + L-Glutamate (R00578, EC 6.3.5.4). Catalysed by asparagine synthase (glutamine-hydrolysing): ASNS (141494304).
- L-Aspartate => N6-(1,2-Dicarboxyethyl)-AMP. GTP + IMP + L-Aspartate <=> GDP + Orthophosphate + N6-(1,2-Dicarboxyethyl)-AMP (R01135, EC 6.3.4.4). Catalysed by adenylosuccinate synthase: ADSS1 (141506434), ADSS2 (141513239).
- N6-(1,2-Dicarboxyethyl)-AMP => Fumarate. N6-(1,2-Dicarboxyethyl)-AMP <=> Fumarate + AMP (R01083, EC 4.3.2.2). Catalysed by adenylosuccinate lyase: ADSL (141515435).
- L-Aspartate => N-Carbamoyl-L-aspartate. Carbamoyl phosphate + L-Aspartate <=> Orthophosphate + N-Carbamoyl-L-aspartate (R01397, EC 2.1.3.2). Catalysed by carbamoyl-phosphate synthase / aspartate carbamoyltransferase / dihydroorotase: CAD.
- L-Aspartate => N-(L-Arginino)succinate. ATP + L-Citrulline + L-Aspartate <=> AMP + Diphosphate + N-(L-Arginino)succinate (R01954, EC 6.3.4.5). Catalysed by argininosuccinate synthase: ASS1 (141505248).
- N-(L-Arginino)succinate => Fumarate. N-(L-Arginino)succinate <=> Fumarate + L-Arginine (R01086, EC 4.3.2.1). Catalysed by argininosuccinate lyase: ASL (141488879).
- N-Acetyl-L-aspartate => N-Acetylaspartylglutamate. ATP + N-Acetyl-L-aspartate + L-Glutamate <=> ADP + Orthophosphate + N-Acetylaspartylglutamate (R10678, EC 6.3.2.41, 6.3.2.42). Catalysed by beta-citrylglutamate/N-acetylaspartylglutamate synthase: RIMKLB; N-acetylaspartylglutamate/N-acetylaspartylglutamylglutamate synthase: RIMKLA (141508833).
- N-Acetylaspartylglutamate => N-Acetyl-L-aspartate. N-Acetylaspartylglutamate + H2O <=> N-Acetyl-L-aspartate + L-Glutamate (R10687, EC 3.4.17.21). Catalysed by glutamate carboxypeptidase II (folate hydrolase 1): 141508452.
- N-Acetylaspartylglutamate => N-Acetylaspartylglutamylglutamate. ATP + N-Acetylaspartylglutamate + L-Glutamate <=> ADP + Orthophosphate + N-Acetylaspartylglutamylglutamate (R10693, EC 6.3.2.42). Catalysed by N-acetylaspartylglutamate/N-acetylaspartylglutamylglutamate synthase: RIMKLA.
- N-Acetylaspartylglutamylglutamate => N-Acetylaspartylglutamate. N-Acetylaspartylglutamylglutamate + H2O <=> N-Acetylaspartylglutamate + L-Glutamate (R10688, EC 3.4.17.21). Catalysed by glutamate carboxypeptidase II (folate hydrolase 1): 141508452.
